A KEGG organism pathway
Organism: Labeo rohita (rohu) (Eukaryotes > Animals > Fishes > Cypriniformes)
Genes are placed on KEGG's reference pathway by orthology. The organism may not use every step.

[Reactions]
- L-Selenocysteine => L-Alanine + Hydrogen selenide. L-Selenocysteine + Reduced acceptor <=> Hydrogen selenide + L-Alanine + Acceptor (R03599, EC 4.4.1.16). Catalysed by selenocysteine lyase: scly (127166412).
- Hydrogen selenide => Selenophosphoric acid. ATP + Hydrogen selenide + H2O <=> AMP + Selenophosphoric acid + Orthophosphate (R03595, EC 2.7.9.3). Catalysed by selenide, water dikinase: sephs3 (127154852), sephs1 (127180873).
- O-Phosphoseryl-tRNA(Sec) + Selenophosphoric acid => L-Selenocysteinyl-tRNA(Sec). O-Phosphoseryl-tRNA(Sec) + Selenophosphoric acid + H2O <=> L-Selenocysteinyl-tRNA(Sec) + 2 Orthophosphate (R08224, EC 2.9.1.2). Catalysed by O-phospho-L-seryl-tRNASec:L-selenocysteinyl-tRNA synthase: sepsecs (127167613).
- Selenate => Adenylyl selenate. ATP + Selenate <=> Diphosphate + Adenylyl selenate (R04929, EC 2.7.7.4). Catalysed by 3'-phosphoadenosine 5'-phosphosulfate synthase: papss1 (127170093), papss2b (127174133), papss2a (127179722).
- Se-Methyl-L-selenocysteine => Methaneselenol. Se-Methyl-L-selenocysteine + H2O <=> Pyruvate + Ammonia + Methaneselenol (R09366, EC 4.4.1.1, 4.4.1.13). Catalysed by kynurenine---oxoglutarate transaminase / cysteine-S-conjugate beta-lyase / glutamine---phenylpyruvate transaminase: kyat1 (127165936), 127166785; cystathionine gamma-lyase: cth (127166706).
- Se-Methyl-L-selenocysteine => Methylselenopyruvate. Se-Methyl-L-selenocysteine + 4-Methylthio-2-oxobutanoic acid <=> Methylselenopyruvate + L-Methionine (R09373, EC 2.6.1.-). Catalysed by kynurenine---oxoglutarate transaminase / cysteine-S-conjugate beta-lyase / glutamine---phenylpyruvate transaminase: kyat1, 127166785.
- L-Selenocystathionine => Selenohomocysteine. L-Selenocystathionine + H2O <=> Selenohomocysteine + Ammonia + Pyruvate (R04941, EC 4.4.1.13). Catalysed by kynurenine---oxoglutarate transaminase / cysteine-S-conjugate beta-lyase / glutamine---phenylpyruvate transaminase: kyat1, 127166785.
- Selenohomocysteine => L-Selenomethionine. Selenohomocysteine + 5-Methyltetrahydropteroyltri-L-glutamate <=> L-Selenomethionine + Tetrahydropteroyltri-L-glutamate (R09365, EC 2.1.1.13). Catalysed by 5-methyltetrahydrofolate--homocysteine methyltransferase: mtr (127174366).
- L-Selenomethionine => Methaneselenol. L-Selenomethionine + H2O <=> Methaneselenol + Ammonia + 2-Oxobutanoate (R04770, EC 4.4.1.1). Catalysed by cystathionine gamma-lyase: cth.
- L-Selenomethionine => Selenomethionyl-tRNA(Met). ATP + L-Selenomethionine + tRNA(Met) <=> AMP + Diphosphate + Selenomethionyl-tRNA(Met) (R04773, EC 6.1.1.10). Catalysed by methionyl-tRNA synthetase: mars1 (127166970), mars2 (127176110).
- Selenite => Hydrogen selenide. Hydrogen selenide + 3 NADP+ + 3 H2O <=> Selenite + 3 NADPH + 5 H+ (R03596, EC 1.8.1.9). Catalysed by thioredoxin reductase (NADPH): txnrd2.2 (127165424), txnrd3 (127167412).
- L-Seryl-tRNA(Sec) => O-Phosphoseryl-tRNA(Sec). L-Seryl-tRNA(Sec) + ATP <=> O-Phosphoseryl-tRNA(Sec) + ADP (R08223, EC 2.7.1.164). Catalysed by O-phosphoseryl-tRNA(Sec) kinase: pstk (127173951).
- Methylselenic acid => Methaneselenol. 2 NADPH + 2 H+ + Methylselenic acid <=> 2 NADP+ + 2 H2O + Methaneselenol (R09372, EC 1.8.1.9). Catalysed by thioredoxin reductase (NADPH): txnrd2.2, txnrd3.

The pathway described above: Selenocompound metabolism - Labeo rohita (rohu)
KEGG pathway lroh00450
Class: Metabolism > Metabolism of other amino acids
